Organism: Barnesiella viscericola DSM 18177. Proteins placed by automatic annotation (unreviewed entries).

Sub-pathway: isopentenyl diphosphate from 1-deoxy-D-xylulose 5-phosphate
Step 1 of 6: 1-deoxy-D-xylulose-5-phosphate reductoisomerase (EC 1.1.1.267). Genes: dxr (BARVI_00510, W0EQU3)
  2-C-methyl-D-erythritol 4-phosphate + NADP(+) = 1-deoxy-D-xylulose 5-phosphate + NADPH + H(+) [RHEA:13717]
Step 2 of 6: 2-C-methyl-D-erythritol 4-phosphate cytidylyltransferase (EC 2.7.7.60). Genes: ispD (BARVI_09725, W0EUU0)
  2-C-methyl-D-erythritol 4-phosphate + CTP + H(+) = 4-CDP-2-C-methyl-D-erythritol + diphosphate [RHEA:13429]
Step 3 of 6: 4-(cytidine 5'-diphospho)-2-C-methyl-D-erythritol kinase (EC 2.7.1.148). Genes: ispE (BARVI_02845, W0EMC4)
  4-CDP-2-C-methyl-D-erythritol + ATP = 4-CDP-2-C-methyl-D-erythritol 2-phosphate + ADP + H(+) [RHEA:18437]
Step 4 of 6: 2-C-methyl-D-erythritol 2,4-cyclodiphosphate synthase (EC 4.6.1.12). Genes: ispF (BARVI_10215, W0EQG9)
  4-CDP-2-C-methyl-D-erythritol 2-phosphate = 2-C-methyl-D-erythritol 2,4-cyclic diphosphate + CMP [RHEA:23864]
Step 5 of 6: (E)-4-hydroxy-3-methylbut-2-enyl-diphosphate synthase (flavodoxin) (EC 1.17.7.3); (E)-4-hydroxy-3-methylbut-2-enyl-diphosphate synthase (ferredoxin) (EC 1.17.7.1). Genes: ispG (BARVI_07235, W0ESQ9)
  (2E)-4-hydroxy-3-methylbut-2-enyl diphosphate + oxidized [flavodoxin] + H2O + 2 H(+) = 2-C-methyl-D-erythritol 2,4-cyclic diphosphate + reduced [flavodoxin] [RHEA:43604]
  (2E)-4-hydroxy-3-methylbut-2-enyl diphosphate + 2 oxidized [2Fe-2S]-[ferredoxin] + H2O = 2-C-methyl-D-erythritol 2,4-cyclic diphosphate + 2 reduced [2Fe-2S]-[ferredoxin] + H(+) [RHEA:26119]
Step 6 of 6: 4-hydroxy-3-methylbut-2-enyl diphosphate reductase (EC 1.17.7.4). Genes: ispH (BARVI_05825, W0ETD5)
  isopentenyl diphosphate + 2 oxidized [2Fe-2S]-[ferredoxin] + H2O = (2E)-4-hydroxy-3-methylbut-2-enyl diphosphate + 2 reduced [2Fe-2S]-[ferredoxin] + 2 H(+) [RHEA:24488]
  dimethylallyl diphosphate + 2 oxidized [2Fe-2S]-[ferredoxin] + H2O = (2E)-4-hydroxy-3-methylbut-2-enyl diphosphate + 2 reduced [2Fe-2S]-[ferredoxin] + 2 H(+) [RHEA:24825]

Pathway: isopentenyl diphosphate biosynthesis via DXP pathway (isoprenoid biosynthesis) in Barnesiella viscericola DSM 18177.
